# Steroid degradation - Xanthomonas sacchari
KEGG pathway xsa00984
Organism: Xanthomonas sacchari (Prokaryotes > Bacteria > other Gammaproteobacteria > Xanthomonas)
Projected from a reference pathway through KEGG orthologs, so not all of it need apply to this organism.
Class: Metabolism > Xenobiotics biodegradation and metabolism

Reactions
  3-[(3aS,4S,5R,7aS)-5-Hydroxy-7a-methyl-1-oxooctahydro-1H-inden-4-yl]-3-oxopropanoyl-CoA => Acetyl-CoA + (3aS,4S,5R,7aS)-5-Hydroxy-7a-methyl-1-oxooctahydro-1H-indene-4-carboxyl-CoA. 3-[(3aS,4S,5R,7aS)-5-Hydroxy-7a-methyl-1-oxooctahydro-1H-inden-4-yl]-3-oxopropanoyl-CoA + CoA <=> (3aS,4S,5R,7aS)-5-Hydroxy-7a-methyl-1-oxooctahydro-1H-indene-4-carboxyl-CoA + Acetyl-CoA (R13479, EC 2.3.1.16). Catalysed by acetyl-CoA acyltransferase: SB85_02865.
  9-Carboxy-6-methyl-3,7-dioxononanoyl-CoA => Acetyl-CoA + 7-Carboxy-4-methyl-5-oxoheptanoyl-CoA. 9-Carboxy-6-methyl-3,7-dioxononanoyl-CoA + CoA <=> 7-Carboxy-4-methyl-5-oxoheptanoyl-CoA + Acetyl-CoA (R13483, EC 2.3.1.16). Catalysed by acetyl-CoA acyltransferase: SB85_02865.
  3,24-Dioxocholest-4-en-26-oyl-CoA => Propanoyl-CoA + 3-Oxochol-4-en-24-oyl-CoA. 3,24-Dioxocholest-4-en-26-oyl-CoA + CoA <=> 3-Oxochol-4-en-24-oyl-CoA + Propanoyl-CoA (R13467, EC 2.3.1.16). Catalysed by acetyl-CoA acyltransferase: SB85_02865.
  3,22-Dioxochol-4-en-24-oyl-CoA => Acetyl-CoA + 3-Oxopregnene-20-carboxyl-CoA. 3,22-Dioxochol-4-en-24-oyl-CoA + CoA <=> 3-Oxopregnene-20-carboxyl-CoA + Acetyl-CoA (R13471, EC 2.3.1.16). Catalysed by acetyl-CoA acyltransferase: SB85_02865.
